Organism: Marchantia polymorpha
Source: MapMan bin assignment (PLAZA 5.0)

Subgroup 1 (1):
Mapoly0044s0069

Subgroup 2 (1):
Mapoly0070s0019

MapMan bin: Protein modification > phosphorylation > TKL protein kinase superfamily > LRR-XIII protein kinase families
Identifier: 18.4.1.13
Parent bin: Protein modification > phosphorylation > TKL protein kinase superfamily
Child terms with annotated genes: Protein modification > phosphorylation > TKL protein kinase superfamily > LRR-XIII protein kinase families > protein kinase (LRR-XIIIa) (1); Protein modification > phosphorylation > TKL protein kinase superfamily > LRR-XIII protein kinase families > protein kinase (LRR-XIIIb) (1)
